N(7)-methylguanine-tRNA biosynthesis in Maribacter caenipelagi

Class: tRNA modification. Proteins placed by automatic annotation (unreviewed entries).

Member: tRNA (guanine(46)-N(7))-methyltransferase (EC 2.1.1.33). Genes: trmB (DFQ03_3057, A0A4R7CVX3)
  guanosine(46) in tRNA + S-adenosyl-L-methionine = N(7)-methylguanosine(46) in tRNA + S-adenosyl-L-homocysteine [RHEA:42708]
